Pathway: Monobactam biosynthesis - Pseudodesulfovibrio sediminis
KEGG pathway psef00261
Organism: Pseudodesulfovibrio sediminis (Prokaryotes > Bacteria > Thermodesulfobacteriota > Pseudodesulfovibrio)
The steps and any description are KEGG's general ones. This genome's genes are matched to them by orthology.
Class: Metabolism > Biosynthesis of other secondary metabolites

Monobactams are beta-lactam antibiotics containing a monocyclic beta-lactam nucleus, which is structurally different from penicillin and cephalosporin core structures with another fused ring. This diagram shows biosynthesis of nocardicin A, a naturally occurring monobactam, via the pentapeptide formed by condensation of L-4-hydroxyphenylglycine (L-pHPG), L-arginine and L-serine. Other naturally occurring monobactams are also shown but the biosynthetic pathway is not yet fully characterized. Sulfazecin and other 3-aminomonobactamic acid derivatives are derived from serine or threonine, and tabtoxinine-beta-lactam is a phytotoxin. Aztreonam, a synthetic monobactam originally isolated as SQ 26,180 from Chromobacterium violaceum, is the first clinically used monobactam.

Reactions:
  L-Aspartate => 4-Phospho-L-aspartate. ATP + L-Aspartate <=> ADP + 4-Phospho-L-aspartate (R00480, EC 2.7.2.4). Catalysed by aspartate kinase: PSDVSF_02880.
  Sulfate => Adenylyl sulfate. ATP + Sulfate <=> Diphosphate + Adenylyl sulfate (R00529, EC 2.7.7.4). Catalysed by sulfate adenylyltransferase: sopT (PSDVSF_14820), sat (PSDVSF_18960).
  Pyruvate + L-Aspartate 4-semialdehyde => (2S,4S)-4-Hydroxy-2,3,4,5-tetrahydrodipicolinate. L-Aspartate 4-semialdehyde + Pyruvate <=> (2S,4S)-4-Hydroxy-2,3,4,5-tetrahydrodipicolinate + H2O (R10147, EC 4.3.3.7). Catalysed by 4-hydroxy-tetrahydrodipicolinate synthase: dapA (PSDVSF_04820).
  (2S,4S)-4-Hydroxy-2,3,4,5-tetrahydrodipicolinate => 2,3,4,5-Tetrahydrodipicolinate. 2,3,4,5-Tetrahydrodipicolinate + NAD+ + H2O <=> (2S,4S)-4-Hydroxy-2,3,4,5-tetrahydrodipicolinate + NADH + H+ (R04198, EC 1.17.1.8). Catalysed by 4-hydroxy-tetrahydrodipicolinate reductase: dapB (PSDVSF_02270).
  (2S,4S)-4-Hydroxy-2,3,4,5-tetrahydrodipicolinate => 2,3,4,5-Tetrahydrodipicolinate. 2,3,4,5-Tetrahydrodipicolinate + NADP+ + H2O <=> (2S,4S)-4-Hydroxy-2,3,4,5-tetrahydrodipicolinate + NADPH + H+ (R04199, EC 1.17.1.8). Catalysed by 4-hydroxy-tetrahydrodipicolinate reductase: dapB.

Other genes on the map:
  asd (PSDVSF_06920): aspartate-semialdehyde dehydrogenase [K00133; EC 1.2.1.11]

Compounds on the reference map, across all species:
S-Adenosyl-L-methionine; Pyruvate; L-Aspartate; Sulfate; L-Arginine; L-Serine; L-Tyrosine; L-Threonine; Adenylyl sulfate; L-Aspartate 4-semialdehyde; Isonocardicin A; 3-(4-Hydroxyphenyl)pyruvate; Nocardicin E; Nocardicin A; 4-Phospho-L-aspartate; (S)-4-Hydroxymandelate; 4-Hydroxyphenylglyoxylate; 2,3,4,5-Tetrahydrodipicolinate; N-Acetyl-L-2-amino-6-oxopimelate; L-4-Hydroxyphenylglycine; SQ 26180; Nocardicin C; Isonocardicin C; Nocardicin G; (2S,4S)-4-Hydroxy-2,3,4,5-tetrahydrodipicolinate; C20911; C20912; C20913; C20914; C20915; C20916; Tabtoxin; Tabtoxinine-beta-lactam; Isotabtoxin; Tabtoxinine-delta-lactam; N1-Acetyl-tabtoxinine-beta-lactam; Sulfazecin; MM 42842; 3alpha-Hydroxy-3-aminoacylmonobactamic acid

Related pathways:
  Alanine, aspartate and glutamate metabolism; Glycine, serine and threonine metabolism; Lysine biosynthesis; Phenylalanine, tyrosine and tryptophan biosynthesis
